Glycine, serine and threonine metabolism in Cenarchaeum symbiosum (strain A)
Subsystem of Path2Models BMID000000141317, a genome-scale metabolic model of Cenarchaeum symbiosum (strain A). It holds 19 reactions and 20 genes.
The model assigns no subsystems; reactions are grouped by the KEGG pathway of their KEGG reaction, so a group may be only a fragment of its pathway. Arrows are two-way because the pipeline did not curate directions.

- H(+) + NADH(2-) + 3-phospho-hydroxypyruvate <-> 3-phospho-D-glycerate + NAD(+) in the intracellular. 3-Phospho-D-glycerate:NAD+ 2-oxidoreductase (EC 1.1.1.95), encoded by CENSYa_0943. KEGG R01513.
- 3-phospho-D-glycerate <-> 2-phospho-D-glycerate in the intracellular. 2-Phospho-D-glycerate 2,3-phosphomutase (EC 5.4.2.1, 5.4.2.4), encoded by CENSYa_0431 or CENSYa_1978. KEGG R01518.
- H(+) + NADH(2-) + L-aspartate 4-semialdehyde <-> L-homoserine zwitterion + NAD(+) in the intracellular. L-Homoserine:NAD+ oxidoreductase (EC 1.1.1.3), encoded by CENSYa_0263. KEGG R01773.
- H(+) + O-phosphonato-L-homoserine(2-) + ADP <-> ATP + L-homoserine zwitterion in the intracellular. ATP:L-homoserine O-phosphotransferase (EC 2.7.1.39), encoded by CENSYa_1896. KEGG R01771.
- H(+) + L-aspartate 4-semialdehyde + NADPH <-> L-homoserine zwitterion + NADP(+) in the intracellular. L-homoserine:NADP+ oxidoreductase (EC 1.1.1.3), encoded by CENSYa_0263. KEGG R01775.
- H(+) + 4-phosphonato-L-aspartic acid(2-) + NADPH <-> L-aspartate 4-semialdehyde + NADP(+) + phosphate in the intracellular. L-Aspartate-4-semialdehyde:NADP+ oxidoreductase (phosphorylating) (EC 1.2.1.11), encoded by CENSYa_1993. KEGG R02291.
- H(+) + 3-hydroxypyruvate + NADPH <-> D-glycerate + NADP(+) in the intracellular. D-Glycerate:NADP+ 2-oxidoreductase (EC 1.1.1.79, 1.1.1.81, 1.1.1.92), encoded by CENSYa_0799 or CENSYa_0313. KEGG R01392.
- H(+) + NADH(2-) + 3-hydroxypyruvate <-> D-glycerate + NAD(+) in the intracellular. D-Glycerate:NAD+ 2-oxidoreductase (EC 1.1.1.26, 1.1.1.29, 1.1.1.79, 1.1.1.81), encoded by CENSYa_0799 or CENSYa_0313. KEGG R01388.
- ATP + L-aspartate(1-) <-> 4-phosphonato-L-aspartic acid(2-) + ADP in the intracellular. ATP:L-aspartate 4-phosphotransferase (EC 2.7.2.4), encoded by CENSYa_1371 or CENSYa_1423. KEGG R00480.
- H2O + O-phospho-L-serine <-> L-serine + phosphate in the intracellular. O-phospho-L-serine phosphohydrolase (EC 3.1.3.2, 3.1.3.26, 3.1.3.3, 3.1.3.8), encoded by CENSYa_0367. KEGG R00582.
- (6R)-5,10-methylenetetrahydrofolate + H2O + glycine <-> L-serine + (6S)-5,6,7,8-tetrahydrofolate in the intracellular. 5,10-Methylenetetrahydrofolate:glycine hydroxymethyltransferase (EC 2.1.2.1), encoded by CENSYa_1849. KEGG R00945.
- NH4(+) + pyruvate <-> L-serine in the intracellular. L-serine ammonia-lyase (EC 4.2.1.13, 4.3.1.15, 4.3.1.17, 4.3.1.19), encoded by CENSYa_0843. KEGG R00220.
- H2O + D-glyceraldehyde 3-phosphate + L-tryptophan zwitterion <-> L-serine + (1S,2R)-1-C-(indol-3-yl)glycerol 3-phosphate(2-) in the intracellular. L-serine hydro-lyase [adding 1-C-(indol-3-yl)glycerol 3-phosphate; L-tryptophan and glyceraldehyde-3-phosphate-forming] (EC 4.2.1.20), encoded by CENSYa_1275 or CENSYa_1276. KEGG R02722.
- L-serine + glyoxylate <-> glycine + 3-hydroxypyruvate in the intracellular. L-Serine:glyoxylate aminotransferase (EC 2.6.1.45), encoded by CENSYa_1849. KEGG R00588.
- H(+) + CoA + L-2-amino-3-oxobutanoate <-> acetyl-CoA(4-) + glycine in the intracellular. Acetyl-CoA:glycine C-acetyltransferase (EC 2.3.1.29, 2.3.1.37), encoded by CENSYa_0982. KEGG R00371.
- NH4(+) + dihydrolipoylprotein + (6R)-5,10-methylenetetrahydrofolate <-> (6S)-5,6,7,8-tetrahydrofolate + S(8)-aminomethyldihydrolipoylprotein in the intracellular. S-aminomethyldihydrolipoylprotein:(6S)-tetrahydrofolate aminomethyltransferase (ammonia-forming) (EC 2.1.2.10), encoded by CENSYa_1849. KEGG R04125.
- NH4(+) + 2-oxobutanoate <-> L-threonine zwitterion in the intracellular. L-threonine ammonia-lyase (2-oxobutanoate-forming) (EC 4.3.1.19), encoded by CENSYa_0843. KEGG R00996.
- O-phosphonato-L-homoserine(2-) + H2O <-> L-threonine zwitterion + phosphate in the intracellular. O-phospho-L-homoserine phosphate-lyase (adding water;L-threonine-forming) (EC 4.2.3.1, 4.2.99.2), encoded by CENSYa_0532 or CENSYa_2045. KEGG R01466.
- homocysteine zwitterion + betaine <-> N,N-dimethylglycine zwitterion + L-methionine zwitterion in the intracellular. Trimethylaminoacetate:L-homosysteine S-methyltransferase (EC 2.1.1.5), encoded by CENSYa_0934 or CENSYa_0935. KEGG R02821.